A KEGG organism pathway
Organism: Agarivorans sediminis (Prokaryotes > Bacteria > other Gammaproteobacteria > Agarivorans)
Genes are placed on KEGG's reference pathway by orthology. The organism may not use every step.

[Reactions]
  L-Tyrosine <=> 3-(4-Hydroxyphenyl)pyruvate. L-Tyrosine + 2-Oxoglutarate <=> 3-(4-Hydroxyphenyl)pyruvate + L-Glutamate (R00734, EC 2.6.1.1, 2.6.1.57, 2.6.1.9). Catalysed by aspartate aminotransferase: M0C34_04325; histidinol-phosphate aminotransferase: hisC (M0C34_06995), hisC (M0C34_11510); aromatic-amino-acid transaminase: M0C34_09725.
  Prephenate => 3-(4-Hydroxyphenyl)pyruvate. Prephenate + NAD+ <=> 3-(4-Hydroxyphenyl)pyruvate + CO2 + NADH + H+ (R01728, EC 1.3.1.12). Catalysed by chorismate mutase / prephenate dehydrogenase: tyrA (M0C34_04880).

The pathway described above: Novobiocin biosynthesis - Agarivorans sediminis
KEGG pathway agz00401
Class: Metabolism > Biosynthesis of other secondary metabolites
